Organism: Clostridium acetireducens DSM 10703. Proteins placed by automatic annotation (unreviewed entries).

Other members. Genes: phbC (CLOACE_21140, A0A1E8EW64), CLOACE_21150 (A0A1E8EW93)

Pathway: poly-(R)-3-hydroxybutanoate biosynthesis (biopolymer metabolism) in Clostridium acetireducens DSM 10703.
